# evm.TU.supercontig_5.303 targets

Organism: Carica papaya
Source: PlantRegMap
Method: promoter motif matches that lie in conserved elements or pass the FunTFBS conservation filter

Targets with a functional binding site (FunTFBS) (63):
evm.TU.supercontig_81.97, evm.TU.supercontig_6.54, evm.TU.supercontig_28.31, evm.TU.supercontig_58.130, evm.TU.supercontig_70.51, evm.TU.supercontig_29.57, evm.TU.supercontig_139.30, evm.TU.supercontig_12.98, evm.TU.supercontig_314.6, evm.TU.supercontig_21.19, evm.TU.supercontig_7.126, evm.TU.supercontig_464.2, evm.TU.supercontig_40.52, evm.TU.supercontig_98.36, evm.TU.supercontig_169.4, evm.TU.supercontig_1.297, evm.TU.supercontig_75.87, evm.TU.supercontig_209.19, evm.TU.supercontig_77.99, evm.TU.supercontig_3.487, evm.TU.supercontig_100.6, evm.TU.supercontig_23.100, evm.TU.supercontig_81.100, evm.TU.supercontig_3.315, evm.TU.supercontig_6.418,
evm.TU.supercontig_2.42, evm.TU.supercontig_19.221, evm.TU.supercontig_13.166, evm.TU.supercontig_86.39, evm.TU.supercontig_55.59, evm.TU.supercontig_187.7, evm.TU.supercontig_97.56, evm.TU.supercontig_81.98, evm.TU.supercontig_15.103, evm.TU.supercontig_136.31, evm.TU.supercontig_37.28, evm.TU.supercontig_21.192, evm.TU.supercontig_89.8, evm.TU.supercontig_29.91, evm.TU.supercontig_80.97, evm.TU.supercontig_80.113, evm.TU.supercontig_6.98, evm.TU.supercontig_45.60, evm.TU.supercontig_1182.1, evm.TU.supercontig_52.138, evm.TU.supercontig_183.28, evm.TU.supercontig_27.81, evm.TU.supercontig_1525.1, evm.TU.supercontig_34.146, evm.TU.supercontig_648.3,
evm.TU.supercontig_34.147, evm.TU.supercontig_25.69, evm.TU.supercontig_557.2, evm.TU.supercontig_64.95, evm.TU.supercontig_81.109, evm.TU.supercontig_104.102, evm.TU.supercontig_5.51, evm.TU.supercontig_26.7, evm.TU.supercontig_1938.1, evm.TU.supercontig_91.71, evm.TU.supercontig_64.115, evm.TU.supercontig_127.39, evm.TU.supercontig_84.45

Targets with a motif in a conserved element (141):
evm.TU.supercontig_200.2, evm.TU.supercontig_84.3, evm.TU.supercontig_26.141, evm.TU.supercontig_157.46, evm.TU.supercontig_94.39, evm.TU.supercontig_66.86, evm.TU.supercontig_217.18, evm.TU.supercontig_87.32, evm.TU.supercontig_6.231, evm.TU.supercontig_9.23, evm.TU.supercontig_1.25, evm.TU.supercontig_85.54, evm.TU.supercontig_49.39, evm.TU.supercontig_8.284, evm.TU.supercontig_63.9, evm.TU.supercontig_52.168, evm.TU.supercontig_48.3, evm.TU.supercontig_107.53, evm.TU.supercontig_107.52, evm.TU.supercontig_62.11, evm.TU.supercontig_284.7, evm.TU.supercontig_92.94, evm.TU.supercontig_39.63, evm.TU.supercontig_63.27, evm.TU.supercontig_1117.2,
evm.TU.supercontig_1.26, evm.TU.supercontig_52.112, evm.TU.supercontig_131.18, evm.TU.supercontig_47.58, evm.TU.supercontig_25.205, evm.TU.supercontig_365.6, evm.TU.supercontig_140.35, evm.TU.supercontig_72.23, evm.TU.supercontig_106.102, evm.TU.supercontig_19.282, evm.TU.supercontig_18.176, evm.TU.supercontig_485.1, evm.TU.supercontig_49.84, evm.TU.supercontig_1095.2, evm.TU.supercontig_1.263, evm.TU.supercontig_25.206, evm.TU.supercontig_1043.2, evm.TU.supercontig_69.87, gevm.TU.contig_27575.2, evm.TU.supercontig_282.14, evm.TU.supercontig_1.37, evm.TU.supercontig_1441.2, evm.TU.supercontig_76.33, evm.TU.supercontig_3.255, evm.TU.supercontig_9.89,
evm.TU.supercontig_26.181, evm.TU.supercontig_84.34, evm.TU.supercontig_131.16, evm.TU.supercontig_1612.1, evm.TU.supercontig_64.91, evm.TU.supercontig_52.136, evm.TU.supercontig_91.13, evm.TU.supercontig_26.48, evm.TU.supercontig_4.106, evm.TU.supercontig_220.8, evm.TU.supercontig_212.3, evm.TU.supercontig_9.88, evm.TU.supercontig_112.49, evm.TU.supercontig_99.54, evm.TU.supercontig_53.54, evm.TU.supercontig_146.13, evm.TU.supercontig_530.5, evm.TU.supercontig_57.21, evm.TU.supercontig_41.49, evm.TU.supercontig_18.130, evm.TU.supercontig_48.114, evm.TU.supercontig_87.111, evm.TU.supercontig_5.102, evm.TU.supercontig_25.19, evm.TU.supercontig_18.217,
evm.TU.supercontig_53.65, evm.TU.supercontig_26.273, evm.TU.supercontig_211.8, evm.TU.supercontig_51.31, evm.TU.supercontig_70.6, evm.TU.supercontig_10.173, evm.TU.supercontig_56.114, evm.TU.supercontig_1.437, evm.TU.supercontig_2.345, evm.TU.supercontig_62.6, evm.TU.supercontig_8.95, evm.TU.supercontig_2.382, evm.TU.supercontig_53.140, evm.TU.supercontig_53.66, evm.TU.supercontig_43.151, evm.TU.supercontig_19.42, evm.TU.supercontig_17.12, evm.TU.supercontig_124.52, evm.TU.supercontig_19.255, evm.TU.supercontig_16.31, evm.TU.supercontig_14.17, evm.TU.supercontig_10.124, evm.TU.supercontig_26.218, evm.TU.supercontig_28.114, evm.TU.supercontig_119.71,
evm.TU.supercontig_7.98, evm.TU.supercontig_11.16, evm.TU.supercontig_58.53, evm.TU.supercontig_114.9, evm.TU.supercontig_142.38, evm.TU.supercontig_83.75, evm.TU.supercontig_81.4, evm.TU.supercontig_118.13, evm.TU.supercontig_2.354, evm.TU.supercontig_72.47, evm.TU.supercontig_189.12, evm.TU.supercontig_52.156, evm.TU.supercontig_229.5, evm.TU.supercontig_62.144, evm.TU.supercontig_403.3, evm.TU.supercontig_169.22, evm.TU.supercontig_192.1, evm.TU.supercontig_64.51, evm.TU.supercontig_244.8, evm.TU.supercontig_158.3, evm.TU.supercontig_106.3, evm.TU.supercontig_12.263, evm.TU.supercontig_104.63, evm.TU.supercontig_95.37, evm.TU.supercontig_428.2,
evm.TU.supercontig_60.29, evm.TU.supercontig_20.78, evm.TU.supercontig_81.54, evm.TU.supercontig_582.1, evm.TU.supercontig_7.207, evm.TU.supercontig_7.240, evm.TU.supercontig_3.135, evm.TU.supercontig_132.21, evm.TU.supercontig_682.2, evm.TU.supercontig_107.31, evm.TU.supercontig_328.1, evm.TU.supercontig_37.97, evm.TU.supercontig_1772.1, evm.TU.supercontig_1.330, evm.TU.supercontig_81.131, evm.TU.supercontig_12.298
